MapMan bin: Secondary metabolism > phenolics > flavonoid biosynthesis > anthocyanidins
Species: Lactuca sativa
Database: MapMan bin assignment (PLAZA 5.0)
Identifier: 9.2.2.10
Parent bin: Secondary metabolism > phenolics > flavonoid biosynthesis
Child terms with annotated genes: Secondary metabolism > phenolics > flavonoid biosynthesis > anthocyanidins > dihydroflavonol 4-reductase (1)

Secondary metabolism > phenolics > flavonoid biosynthesis > anthocyanidins > dihydroflavonol 4-reductase (1):
Lsat_1_v5_gn_2_77261
